Photosynthesis > photorespiration > glycolate oxidase
Zoysia japonica ssp. nagirizaki, MapMan bin assignment (PLAZA 5.0)

Identifier: 1.3.2
Parent bin: Photosynthesis > photorespiration

Genes assigned to this bin (3):
- Zjn_sc00004.1.g10440.1.sm.mkhc
- Zjn_sc00023.1.g03640.1.am.mkhc
- Zjn_sc00148.1.g00680.1.sm.mkhc
